Carbohydrate-active enzymes of one genome, by CAZy family (locus or protein name [GenBank protein]).
Glycoside Hydrolases (GH) in 14 proteins; GlycosylTransferases (GT) in 26 proteins; Carbohydrate Esterases (CE) in 4 proteins; Carbohydrate-Binding Modules (CBM) in 1 proteins

GH3 (1): ACKFRS_11380 [XLN84288.1]
GH13 (2): ACKFRS_05545 [XLN85255.1]; ACKFRS_03165 [XLN84871.1]
GH25 (1): ACKFRS_05585 [XLN85262.1]
GH32 (2): ACKFRS_02420 [XLN84740.1]; ACKFRS_05110 [XLN85180.1]
GH76 (1): ACKFRS_11065 [XLN84232.1]
GH77 (1): ACKFRS_09335 (MalQ) [XLN83956.1]
GHnc (5): ACKFRS_04685 [XLN85112.1]; ACKFRS_04115 [XLN85015.1]; ACKFRS_04030 [XLN85000.1]; ACKFRS_04435 [XLN85070.1]; ACKFRS_07750 (fragment) [XLN83682.1]
GT2 (4): ACKFRS_01115 [XLN84530.1]; ACKFRS_11565 [XLN84316.1]; ACKFRS_03485 [XLN84921.1]; ACKFRS_06470 [XLN83476.1]
GT2+GT2 (1): ACKFRS_09020 [XLN83903.1]
GT4 (8): ACKFRS_02030 [XLN85355.1]; ACKFRS_09095 (fragment) [XLN83918.1]; ACKFRS_07220 [XLN83602.1]; ACKFRS_05115 (GlgA) [XLN85181.1]; ACKFRS_08570 [XLN83825.1]; ACKFRS_01775 (MshA) [XLN84636.1]; ACKFRS_11415 [XLN84294.1]; ACKFRS_09090 [XLN83917.1]
GT4+GT4 (1): ACKFRS_09050 [XLN83909.1]
GT20 (1): ACKFRS_10455 [XLN84133.1]
GT28 (1): ACKFRS_08455 (MurG) [XLN83806.1]
GT35 (1): ACKFRS_08130 [XLN83748.1]
GT39 (1): ACKFRS_04395 [XLN85063.1]
GT53 (1): ACKFRS_01070 [XLN84523.1]
GT81 (1): ACKFRS_05090 [XLN85176.1]
GT85 (1): ACKFRS_01075 [XLN84524.1]
GT87 (3): ACKFRS_10845 [XLN84194.1]; ACKFRS_05715 [XLN85282.1]; ACKFRS_08550 (fragment) [XLN83822.1]
GT119 (1): ACKFRS_08460 [XLN83807.1]
GTnc (1): ACKFRS_09065 [XLN83912.1]
CE1 (2): ACKFRS_11545 [XLN84313.1]; ACKFRS_11530 [XLN84310.1]
CE4 (1): ACKFRS_00570 [XLN84443.1]
CE14 (1): ACKFRS_04765 (McA) [XLN85124.1]
CBM48+GH13 (1): ACKFRS_05540 (GlgB) [XLN85254.1]

The entry described above is Corynebacterium tuberculostearicum YSMAA3_1_A4.